# Cell wall organisation > hemicellulose > xylan > biosynthesis > glucuronosyltransferase activities > glucuronosyltransferase (GUX)

Organism: Oropetium thomaeum
Source: MapMan bin assignment (PLAZA 5.0)

Genes assigned to this bin (5):
Ot_Chr1_g11450, Ot_Chr5_g05041, Ot_Chr4_g00302, Ot_Chr3_g12982, Ot_Chr1_g24937

Identifier: 21.2.2.1.2.1
Parent bin: Cell wall organisation > hemicellulose > xylan > biosynthesis > glucuronosyltransferase activities
